One subsystem of EMBL GEMs Thiothrix disciformis DSM 14473, a genome-scale metabolic model of Thiothrix disciformis DSM 14473: 16 reactions and 10 genes.
The model file names no subsystems; reactions are grouped by the subsystem or pathway that their identifiers have in BiGG, VMH, KEGG or MetaCyc, so a group may be only a fragment of its pathway.

1. Lysine oxygenase, EC 1.13.12.2
   L-Lysine + O2 -> CO2 + H+ + H2O + 5-Aminopentanamide  (cytosol)

2. APENTAMAH, EC 3.5.1.30
   H2O + 5-Aminopentanamide -> 5-Aminopentanoate + Ammonia  (cytosol)
   Genes: WP_020394642.1

3. 5-aminopentanoate:2-oxoglutarate aminotransferase, EC 2.6.1.48
   2-Oxoglutarate + 5-Aminopentanoate <-> L-Glutamate + 5-Oxopentanoate  (cytosol)
   Genes: WP_020396962.1

4. 2 aminoadipate transaminase, EC 2.6.1.39
   L-Glutamate + 2 Oxoadipate <-> 2-Oxoglutarate + L 2 Aminoadipate  (cytosol)

5. Glutarate-semialdehyde:NAD+ oxidoreductase, EC 1.2.1.20
   H2O + NAD+ + 5-Oxopentanoate -> 2 H+ + NADH + Glutarate  (cytosol)
   Genes: WP_020395597.1 or WP_020396963.1

6. Glutaryl-CoA synthetase, EC 6.2.1.6
   ATP + CoA + Glutarate -> ADP + Phosphate + Glutaryl-CoA  (cytosol)
   Genes: WP_020396941.1

7. Glutaryl-CoA dehydrogenase (citosol), EC 1.3.99.7
   FAD + H+ + Glutaryl-CoA -> Crotonoyl-CoA + CO2 + FADH2  (cytosol)
   Genes: WP_020395134.1

8. Lysine racemase, EC 5.1.1.9
   L-Lysine <-> D-Lysine  (cytosol)

9. D Lysinepyruvate aminotransferase
   Pyruvate + D-Lysine <-> D-Alanine + 6-Amino-2-oxohexanoate  (cytosol)

10. PPD2CSPp spontaneous cyclization reaction
   6-Amino-2-oxohexanoate <-> H2O + Delta1-Piperideine-2-carboxylate  (cytosol)

11. L PipecolateNADP 2 oxidoreductase, EC 1.5.1.21
   H+ + NADPH + Delta1-Piperideine-2-carboxylate -> NADP+ + L-Pipecolate  (cytosol)

12. L Pipecolateoxygen 1 6 oxidoreductase, EC 1.5.3.7
   O2 + L-Pipecolate -> H+ + Hydrogen peroxide + 2,3,4,5-Tetrahydropyridine-2-carboxylate  (cytosol)
   Genes: WP_020393707.1

13. AAPSAS, EC 1.2.1.31, 1.4.1.18
   H+ + H2O + 2,3,4,5-Tetrahydropyridine-2-carboxylate <-> L 2 Aminoadipate 6 semialdehyde  (cytosol)

14. L-aminoadipate-semialdehyde dehydrogenase (NADH), EC 1.2.1.31
   H2O + NAD+ + L 2 Aminoadipate 6 semialdehyde -> 2 H+ + NADH + L 2 Aminoadipate  (cytosol)
   Genes: WP_020393767.1

15. 2 Oxoadipatelipoamde 2 oxidoreductase decarboxylating and acceptor succinylating, EC 1.2.4.2
   H+ + 2 Oxoadipate + Lipoamide -> CO2 + S-Glutaryldihydrolipoamide  (cytosol)
   Genes: WP_020396938.1

16. Glutaryl CoAdihydrolipoamide S succinyltransferase, EC 2.3.1.61
   CoA + S-Glutaryldihydrolipoamide -> Dihydrolipoamide + Glutaryl-CoA  (cytosol)
   Genes: WP_020396734.1

Subsystem: Lysine metabolism